One subsystem of EMBL GEMs Candidatus Vesicomyosocius okutanii HA, a genome-scale metabolic model of Candidatus Vesicomyosocius okutanii HA: 11 reactions and 9 genes.
The model file names no subsystems; reactions are grouped by the subsystem or pathway that their identifiers have in BiGG, VMH, KEGG or MetaCyc, so a group may be only a fragment of its pathway.

1. Aspartate-semialdehyde dehydrogenase, EC 1.2.1.11
   L-Aspartate 4-semialdehyde + NADP+ + Phosphate <=> 4-Phospho-L-aspartate + H+ + NADPH  (cytosol)
   Genes: WP_011930225.1

2. Aspartate kinase, EC 2.7.2.4
   L-Aspartate + ATP <=> 4-Phospho-L-aspartate + ADP  (cytosol)
   Genes: WP_011929928.1

3. L-allo-threonine dehydrogenase, EC 1.1.1.381
   L-Allo-threonine + NADP+ <=> L-2-Amino-3-oxobutanoate + H+ + NADPH  (cytosol)

4. Dihydrodipicolinate synthase
   L-Aspartate 4-semialdehyde + Pyruvate => 2,3-Dihydrodipicolinate + H+ + 2 H2O  (cytosol)
   Genes: WP_011929663.1

5. Dihydrodipicolinate reductase (NADPH), EC 1.3.1.26
   2,3-Dihydrodipicolinate + H+ + NADPH => NADP+ + 2,3,4,5-Tetrahydrodipicolinate  (cytosol)
   Genes: WP_011930131.1

6. Tetrahydrodipicolinate succinylase, EC 2.3.1.117
   H2O + Succinyl-CoA + 2,3,4,5-Tetrahydrodipicolinate => CoA + N-Succinyl-2-L-amino-6-oxoheptanedioate  (cytosol)
   Genes: WP_011929486.1

7. Succinyldiaminopimelate transaminase, EC 2.6.1.17
   2-Oxoglutarate + N-Succinyl-LL-2,6-diaminoheptanedioate <=> L-Glutamate + N-Succinyl-2-L-amino-6-oxoheptanedioate  (cytosol)

8. Succinyl-diaminopimelate desuccinylase, EC 3.5.1.18
   H2O + N-Succinyl-LL-2,6-diaminoheptanedioate => LL-2,6-Diaminoheptanedioate + Succinate  (cytosol)
   Genes: WP_011929659.1

9. Diaminopimelate epimerase, EC 5.1.1.7
   LL-2,6-Diaminoheptanedioate <=> Meso-2,6-Diaminoheptanedioate  (cytosol)
   Genes: WP_011929894.1

10. Diaminopimelate decarboxylase, EC 4.1.1.20
   Meso-2,6-Diaminoheptanedioate + H+ => CO2 + L-Lysine  (cytosol)
   Genes: WP_011929512.1

11. Threonine synthase, EC 4.2.3.1
   H2O + O-Phospho-L-homoserine => Phosphate + L-Threonine  (cytosol)
   Genes: WP_011930089.1

Genes: WP_011930225.1, WP_011929928.1, WP_011929512.1, WP_011929894.1, WP_011930131.1, WP_011929663.1, WP_011929659.1, WP_011929486.1, WP_011930089.1

Subsystem: Threonine and Lysine Metabolism